pyrimidine deoxyribonucleotide phosphorylation

Organism: Eucalyptus grandis
Source: EgrandisCyc enzyme list, placed on PMN pathways by enzyme name (computationally predicted pathway/genome database)

Reaction steps:
1. ATP + dCMP => ADP + dCDP (EC 2.7.4.25, 2.7.4.14, 2.7.4.13; RXN-7913)
   enzyme: dCMP kinase, encoded by Eucgr.G00116, Eucgr.G00158, Eucgr.D01165, Eucgr.D01166
2. ATP + dCDP => ADP + dCTP (EC 2.7.4.6; DCDPKIN-RXN)
   no enzyme is linked to this step in the database
3. ATP + dTMP => ADP + dTDP (EC 2.7.4.12, 2.7.4.13, 2.7.4.9; DTMPKI-RXN)
   enzyme: dTMP kinase, encoded by Eucgr.A01374, Eucgr.H04086
4. ATP + dTDP => ADP + dTTP (EC 2.7.4.6; DTDPKIN-RXN)
   no enzyme is linked to this step in the database

Genes (6): Eucgr.G00116, Eucgr.G00158, Eucgr.D01165, Eucgr.D01166, Eucgr.A01374, Eucgr.H04086

Identifier: PWY-7197
Pathway class: Metabolic Clusters; Pyrimidine Nucleotide Salvage
Part of: superpathway of pyrimidine deoxyribonucleoside salvage
Evidence in the reference record: experimental

Summary (from the reference record of this pathway):
General Background Deoxyribonucleotides are synthesised de novo at the diphosphate level through reduction of the 2’-hydroxyl group of the corresponding ribonucleotides (see pyrimidine deoxyribonucleotides de novo biosynthesis I). This reduction is mediated by the key enzyme ribonucleoside-diphosphate reductase. The de novo synthesis of ribonucleotides is very expensive, and organisms have adapted to salvage potential precursors from their environment. Since nucleotides can not be imported into the cell due to the negative charge of the phosphate groups, salvage is limited to free bases and nucleosides. Salvage is very important for many types of organisms and cells. It has been shown that in quiescent or terminally differentiated mammalian cells, resting in the G0 phase, ribonucleotide reductase is not produced due to a block during transcription and the cells rely on salvage for deoxyribonucleotides for DNA repair [PMID 3044582, 1696835]. Similarly, the salvage pathway is the sole provider of deoxyribonucleotides to be used in DNA repair or mitochondrial DNA replication in G1 cells. Studies with the plant Arabidopsis thaliana showed that uracil salvage is necessary for early development [PMID 19563437] and that uridine salvage plays a crucial role in photoassimilate allocation and partioning [PMID 21828290]. The deoxyribonucleosides enter through the cell membrane by facilitated diffusion via a low affinity, high capacity, non-concentrative nucleoside carrier protein with a wide specificity, possessed by almost all animal cells [PMID 3048401]. The next step in the salvage pathway is the phosphorylation of the nucleosides to monophosphates. Once phosphorylation occurs, the nucleotides are trapped intracellularly due to their negative charge. About This Pathway As shown in the pathway pyrimidine deoxyribonucleosides salvage, the deoxyribonucleosides are imported into the cell and phosphorylated by deoxyribonucleoside kinases at the 5' position. The monophosphates are then phosphorylated further to form the triphosphates that are required for DNA synthesis, as described in this pathway. dTMP is phosphorylated to the diphosphate form by a specific dTMP kinase (EC 2.7.4.9), while dCMP is phosphorylated in eukaryotes by the bifunctional UMP/CMP kinase (EC 2.7.4.14) and in prokaryotes by a dedicated (d)CMP kinase (EC 2.7.4.25). Both diphosphates, dUDP and dCDP, are phosphorylated to the triphosphate forms by the broad-substrate range nucleoside-diphosphate kinase (EC 2.7.4.6).
